Histidine metabolism in Fervidobacterium pennivorans DSM 9078
Subsystem of EMBL GEMs Fervidobacterium pennivorans DSM 9078, a genome-scale metabolic model of Fervidobacterium pennivorans DSM 9078. It holds 5 reactions and 4 genes.
The model file names no subsystems; reactions are grouped by the subsystem or pathway that their identifiers have in BiGG, VMH, KEGG or MetaCyc, so a group may be only a fragment of its pathway.

- L-Histidine => Ammonium + Urocanate in the cytosol. Histidase r (EC 4.3.1.3), encoded by WP_014450976.1.
- H2O + Urocanate => 4-Imidazolone-5-propanoate in the cytosol. Urocanase (EC 4.2.1.49), encoded by WP_014452332.1.
- H2O + 4-Imidazolone-5-propanoate => H+ + N-Formimidoyl-L-glutamate in the cytosol. Imidazolonepropionase (EC 3.5.2.7), encoded by WP_014450674.1.
- H2O + N-Formyl-L-glutamate => Formate + L-Glutamate + 2 H+ in the cytosol. N-Formyl-L-glutamate amidohydrolase (EC 3.5.1.68), no gene assigned.
- ATP + Alpha-D-Ribose 5-phosphate <=> AMP + H+ + 5-Phospho-alpha-D-ribose 1-diphosphate in the cytosol. Phosphoribosylpyrophosphate synthetase (EC 2.7.6.1), encoded by WP_014451436.1.